# Methane metabolism - Candidatus Gullanella endobia
KEGG pathway ged00680
Organism: Candidatus Gullanella endobia (Prokaryotes > Bacteria > Enterobacteria > Gullanella)
Projected from a reference pathway through KEGG orthologs, so not all of it need apply to this organism.
Class: Metabolism > Energy metabolism

[Formaldehyde assimilation, ribulose monophosphate pathway (module M00345, partly present)]
(1) D-Ribulose 5-phosphate + Formaldehyde => D-arabino-Hex-3-ulose 6-phosphate. Reaction R05338. No gene is listed for this step.
(2) D-arabino-Hex-3-ulose 6-phosphate => D-Fructose 6-phosphate. Reaction R05339. No gene is listed for this step.
(3) D-Fructose 6-phosphate => D-Fructose 1,6-bisphosphate. ATP + D-Fructose 6-phosphate <=> ADP + D-Fructose 1,6-bisphosphate (R00756, EC 2.7.1.11). Catalysed by 6-phosphofructokinase 1: pfkA (FVIR_GE00379).
(4) D-Fructose 1,6-bisphosphate <=> D-Glyceraldehyde 3-phosphate. D-Fructose 1,6-bisphosphate <=> Glycerone phosphate + D-Glyceraldehyde 3-phosphate (R01068, EC 4.1.2.13). Catalysed by fructose-bisphosphate aldolase, class II: fbaA (FVIR_GE00315).

[Further reactions]
- Glycine => L-Serine. 5,10-Methylenetetrahydrofolate + Glycine + H2O <=> Tetrahydrofolate + L-Serine (R00945, EC 2.1.2.1). Catalysed by glycine hydroxymethyltransferase: glyA (FVIR_GE00009).
- 2-Phospho-D-glycerate <=> Phosphoenolpyruvate. 2-Phospho-D-glycerate <=> Phosphoenolpyruvate + H2O (R00658, EC 4.2.1.11). Catalysed by enolase 1/2/3: eno (FVIR_GE00218).
- Acetate <=> Acetyl phosphate. ATP + Acetate <=> ADP + Acetyl phosphate (R00315, EC 2.7.2.1). Catalysed by acetate kinase: ackA (FVIR_GE00185).
- Acetyl phosphate <=> Acetyl-CoA. Acetyl-CoA + Orthophosphate <=> CoA + Acetyl phosphate (R00230, EC 2.3.1.8). Catalysed by phosphate acetyltransferase: pta (FVIR_GE00186).
- 3-Phosphonooxypyruvate => O-Phospho-L-serine. O-Phospho-L-serine + 2-Oxoglutarate <=> 3-Phosphonooxypyruvate + L-Glutamate (R04173, EC 2.6.1.52). Catalysed by phosphoserine aminotransferase: serC (FVIR_GE00436).
- L-Serine => 5,10-Methylenetetrahydromethanopterin. L-Serine + 5,6,7,8-Tetrahydromethanopterin <=> 5,10-Methylenetetrahydromethanopterin + Glycine + H2O (R09099, EC 2.1.2.1). Catalysed by glycine hydroxymethyltransferase: glyA.
- 2-Phospho-D-glycerate <=> 3-Phospho-D-glycerate (R01518, EC 5.4.2.11). Catalysed by 2,3-bisphosphoglycerate-dependent phosphoglycerate mutase: gpmA (FVIR_GE00428).
